One subsystem of EMBL GEMs Mycobacterium brisbanense JCM15654, a genome-scale metabolic model of Mycobacterium brisbanense JCM15654: 7 reactions and 9 genes.
The model file names no subsystems; reactions are grouped by the subsystem or pathway that their identifiers have in BiGG, VMH, KEGG or MetaCyc, so a group may be only a fragment of its pathway.

1. 4 Hydroxyphenylpyruvateoxygen oxidoreductase, EC 1.13.11.27
   3-(4-Hydroxyphenyl)pyruvate + O2 => CO2 + Homogentisate  (cytosol)
   Genes: WP_062827460.1

2. Homogentisateoxygen 1 2 oxidoreductase  decyclizing, EC 1.13.11.5
   O2 + Homogentisate => H+ + 4 Maleylacetoacetate  (cytosol)
   Genes: WP_062827459.1

3. Maleylacetoacetate isomerase, EC 5.2.1.2
   4 Maleylacetoacetate => 4 Fumarylacetoacetate  (cytosol)

4. Fumarylacetoacetase, EC 3.7.1.2
   H2O + 4 Fumarylacetoacetate => Acetoacetate + Fumarate + H+  (cytosol)
   Genes: WP_062827458.1 or WP_062828756.1

5. 5 carboxymethyl 2 hydroxymuconate delta isomerase, EC 5.3.3.10
   5-Carboxymethyl-2-hydroxymuconate => 5-Carboxy-2-oxohept-3-enedioate  (cytosol)

6. 2-hydroxyhepta-2,4-diene-1,7-dioate isomerase
   2-Hydroxyhepta-2-4-dienedioate <=> 2-Oxohept-3-ene-1,7-dioate  (cytosol)
   Genes: WP_062829514.1 or WP_062831205.1 or WP_062832141.1

7. 2-oxo-hept-3-ene-1,7-dioate hydratase, EC 4.2.1.-
   H2O + 2-Oxohept-3-ene-1,7-dioate => 2,4-Dihydroxyhept-2-enedioate  (cytosol)
   Genes: WP_062827906.1 or WP_062830172.1

Subsystem: Tyrosine metabolism